Nitrogen metabolism in Lactobacillus silagei JCM 19001 IWT126
Subsystem of EMBL GEMs Lactobacillus silagei JCM 19001 IWT126, a genome-scale metabolic model of Lactobacillus silagei JCM 19001 IWT126. It holds 3 reactions and 2 genes.
The model file names no subsystems; reactions are grouped by the subsystem or pathway that their identifiers have in BiGG, VMH, KEGG or MetaCyc, so a group may be only a fragment of its pathway.

1. Allantoinase (ALLTN), EC 3.5.2.5
   Allantoin + H2O => Allantoate + H+  (cytosol)
   Genes: WP_089136303.1

2. Carbamate kinase (CBMKr), EC 2.7.2.2
   ATP + CO2 + Ammonium <=> ADP + Carbamoyl phosphate + 2 H+  (cytosol)
   Genes: WP_054654702.1

3. Ureidoglycolate hydrolase (UGLYCH), EC 3.5.3.19
   2 H+ + H2O + (-)-Ureidoglycolate => CO2 + Glyoxylate + 2 Ammonium  (cytosol)

Genes: WP_089136303.1, WP_054654702.1